Glycerophospholipid metabolism in Hungatella effluvii

Class: Membrane lipid metabolism. Proteins placed by automatic annotation (unreviewed entries).

Member: glycerol-3-phosphate dehydrogenase [NAD(P)(+)] (EC 1.1.1.94); glycerol-3-phosphate dehydrogenase (NAD(+)) (EC 1.1.1.8). Genes: gpsA (DFR60_10633, A0A2V3Y3I2)
  sn-glycerol 3-phosphate + NAD(+) = dihydroxyacetone phosphate + NADH + H(+) [RHEA:11092]
  sn-glycerol 3-phosphate + NADP(+) = dihydroxyacetone phosphate + NADPH + H(+) [RHEA:11096]
